Organism: Elaeis guineensis
Source: MapMan bin assignment (PLAZA 5.0)

Genes assigned to this bin (3):
- p5.00_sc00002_p0136
- p5.00_sc00014_p0025
- p5.00_sc00023_p0198

MapMan bin: Cellular respiration > oxidative phosphorylation > ATP synthase complex > peripheral MF1 subcomplex > subunit delta_
Identifier: 2.4.6.2.5
Parent bin: Cellular respiration > oxidative phosphorylation > ATP synthase complex > peripheral MF1 subcomplex
